Pathway: C5-Branched dibasic acid metabolism - Halobacillus mangrovi
KEGG pathway hmn00660
Organism: Halobacillus mangrovi (Prokaryotes > Bacteria > Bacilli > Halobacillus)
The steps and any description are KEGG's general ones. This genome's genes are matched to them by orthology.
Class: Metabolism > Carbohydrate metabolism

[Isoleucine biosynthesis, pyruvate => 2-oxobutanoate (module M00535, partly present)]
(1) Pyruvate => (R)-2-Methylmalate. Reaction R07399. No gene is listed for this step.
(2) (R)-2-Methylmalate <=> 2-Methylmaleate. (R)-2-Methylmalate <=> 2-Methylmaleate + H2O (R03896, EC 4.2.1.35). Catalysed by 3-isopropylmalate/(R)-2-methylmalate dehydratase large subunit: HM131_14455; 3-isopropylmalate/(R)-2-methylmalate dehydratase small subunit: HM131_14450.
(3) 2-Methylmaleate <=> D-erythro-3-Methylmalate. 2-Methylmaleate + H2O <=> D-erythro-3-Methylmalate (R03898, EC 4.2.1.35). Catalysed by 3-isopropylmalate/(R)-2-methylmalate dehydratase large subunit: HM131_14455; 3-isopropylmalate/(R)-2-methylmalate dehydratase small subunit: HM131_14450.
(4) D-erythro-3-Methylmalate <=> 2-Oxobutanoate. 2-Oxobutanoate + CO2 + NADH + H+ <=> D-erythro-3-Methylmalate + NAD+ (R00994, EC 1.1.1.85). Catalysed by 3-isopropylmalate dehydrogenase: HM131_14460.

[Further reactions]
* Pyruvate => (S)-2-Acetolactate. (S)-2-Acetolactate + CO2 <=> 2 Pyruvate (R00226, EC 2.2.1.6). Catalysed by acetolactate synthase I/II/III large subunit: HM131_13205, HM131_14480, HM131_20220; acetolactate synthase I/III small subunit: HM131_14475.
* Itaconate <=> Itaconyl-CoA. ATP + Itaconate + CoA <=> ADP + Orthophosphate + Itaconyl-CoA (R02404, EC 6.2.1.5). Catalysed by succinyl-CoA synthetase alpha subunit: HM131_11850; succinyl-CoA synthetase beta subunit: HM131_11855.
